A KEGG organism pathway
Organism: Blautia sp. SC05B48 (Prokaryotes > Bacteria > Clostridia > Blautia)
Projected from a reference pathway through KEGG orthologs, so not all of it need apply to this organism.

Genes:
  secY (EYS05_10675): preprotein translocase subunit SecY [K03076]
  secE (EYS05_05070): preprotein translocase subunit SecE [K03073]
  secG (EYS05_17130): preprotein translocase subunit SecG [K03075]
  secD (EYS05_13740): protein translocase subunit SecD [K12257]
  yajC (EYS05_01170): preprotein translocase subunit YajC [K03210]
  yidC (EYS05_06835): membrane protein insertase YidC [K03217]
  secA (EYS05_08560): preprotein translocase subunit SecA [K03070; EC 7.4.2.8]
  EYS05_03475: protein-export chaperone SecB [K03071]
  EYS05_16385: signal recognition particle protein [K03106; EC 3.6.5.4]
  ffs (EYS05_03685): signal recognition particle sRNA large type [K01983]
  ftsY (EYS05_16435): signal recognition particle-docking protein FtsY [K03110]
  lepB (EYS05_15270): signal peptidase I [K03100; EC 3.4.21.89]
  lepB (EYS05_16810): signal peptidase I [K03100; EC 3.4.21.89]
  EYS05_02865: signal peptidase II [K03101; EC 3.4.23.36]
  lspA (EYS05_16105): signal peptidase II [K03101; EC 3.4.23.36]
  EYS05_14955: signal peptidase I [K13280; EC 3.4.21.89]

This pathway is Protein export - Blautia sp. SC05B48.
KEGG pathway blab03060
Class: Genetic Information Processing > Folding, sorting and degradation
